Organism: Buttiauxella agrestis ATCC 33320. Proteins placed by automatic annotation (unreviewed entries).

Sub-pathway: putrescine from agmatine
Step 1 of 1: agmatinase (EC 3.5.3.11). Genes: speB (GBAG_3428, A0A085G362)
  agmatine + H2O = urea + putrescine [RHEA:13929]

Pathway: putrescine biosynthesis via agmatine pathway (amine and polyamine biosynthesis) in Buttiauxella agrestis ATCC 33320.
